Hydrogen sulfide biosynthesis in Allocoleopsis franciscana PCC 7113

Class: Sulfur metabolism. Proteins placed by automatic annotation (unreviewed entries).

Sub-pathway: sulfite from sulfate
Step 1 of 3: sulfate adenylyltransferase (EC 2.7.7.4). Genes: sat (Mic7113_3419, K9WG32)
  sulfate + ATP + H(+) = adenosine 5'-phosphosulfate + diphosphate [RHEA:18133]
Step 2 of 3: adenylyl-sulfate kinase (EC 2.7.1.25). Genes: cysC (Mic7113_3471, K9WFL6), cysC (Mic7113_5458, K9WL37)
  adenosine 5'-phosphosulfate + ATP = 3'-phosphoadenylyl sulfate + ADP + H(+) [RHEA:24152]
